A KEGG organism pathway
Organism: Pistacia vera (pistachio) (Eukaryotes > Plants > Eudicots > Sumac family)
The steps and any description are KEGG's general ones. This genome's genes are matched to them by orthology.

## Reactions
  Delta1-Piperideine-2-carboxylate => L-Pipecolate. L-Pipecolate + NAD+ <=> Delta1-Piperideine-2-carboxylate + NADH + H+ (R02201, EC 1.5.1.1). Catalysed by 1-piperideine-2-carboxylate/1-pyrroline-2-carboxylate reductase [NAD(P)H]: 116127940.
  Delta1-Piperideine-2-carboxylate => L-Pipecolate. L-Pipecolate + NADP+ <=> Delta1-Piperideine-2-carboxylate + NADPH + H+ (R02203, EC 1.5.1.1). Catalysed by 1-piperideine-2-carboxylate/1-pyrroline-2-carboxylate reductase [NAD(P)H]: 116127940.
  Cadaverine => 5-Aminopentanal. Cadaverine + H2O + Oxygen <=> 5-Aminopentanal + Ammonia + Hydrogen peroxide (R06740, EC 1.4.3.21). Catalysed by primary-amine oxidase: 116113826, 116118600, 116119612, 116119681, 116125398, 116125409, 116128760, 116130502, 116130520, 116144840.
  L-Phenylalanine <=> Phenylpyruvate. L-Phenylalanine + 2-Oxoglutarate <=> Phenylpyruvate + L-Glutamate (R00694, EC 2.6.1.1, 2.6.1.5, 2.6.1.9). Catalysed by aspartate aminotransferase, chloroplastic: 116138028; tyrosine aminotransferase: 116108241, 116109455, 116110061, 116110346, 116113296, 116113302, 116113319, 116113368, 116113370, 116116910, 116124917; histidinol-phosphate aminotransferase: 116146437; aspartate aminotransferase, cytoplasmic: 116116785, 116141103, 116141118; aspartate aminotransferase, mitochondrial: 116122924, 116132266; bifunctional aspartate aminotransferase and glutamate/aspartate-prephenate aminotransferase: 116122609.
  N-Methylputrescine => 1-Methylpyrrolinium. N-Methylputrescine + Oxygen + H+ <=> 1-Methylpyrrolinium + Hydrogen peroxide + Ammonia (R04027, EC 1.4.3.21). Catalysed by primary-amine oxidase: 116113826, 116118600, 116119612, 116119681, 116125398, 116125409, 116128760, 116130502, 116130520, 116144840.
  Tropinone => Tropine. Tropine + NADP+ <=> Tropinone + NADPH + H+ (R02832, EC 1.1.1.206). Catalysed by tropinone reductase I: 116104939, 116104941, 116111944, 116111946, 116111947, 116111950, 116111951, 116111992, 116114954, 116114955, 116114957, 116114973, 116114974, 116121713, 116121716, 116121717, 116125512, 116125519, 116132466, 116132467, 116133625, 116134377, 116134389, 116134403, 116134404, 116144933.
  Links Nicotinate and N-Methylnicotinate. S-Adenosyl-L-methionine + Nicotinate <=> S-Adenosyl-L-homocysteine + N-Methylnicotinate (R01721, EC 2.1.1.7). Catalysed by nicotinate N-methyltransferase: 116143859.

This pathway is Tropane, piperidine and pyridine alkaloid biosynthesis - Pistacia vera (pistachio).
KEGG pathway pvy00960
Class: Metabolism > Biosynthesis of other secondary metabolites
